Pentose phosphate pathway in Paenibacillus terrae (strain HPL-003)
Subsystem of Path2Models BMID000000140306, a genome-scale metabolic model of Paenibacillus terrae (strain HPL-003). It holds 25 reactions and 32 genes.
The model assigns no subsystems; reactions are grouped by the KEGG pathway of their KEGG reaction, so a group may be only a fragment of its pathway. Arrows are two-way because the pipeline did not curate directions.

1. D-fructose-1,6-bisphosphate D-glyceraldehyde-3-phosphate-lyase (glycerone-phosphate-forming) (MNXR2184_i), EC 4.1.2.13
   D-fructofuranose 1,6-bisphosphate(4-) ⇌ D-glyceraldehyde 3-phosphate + glycerone phosphate  (intracellular)
   Genes: HPL003_08160
   KEGG R01068, R01070

2. 2-dehydro-3-deoxy-D-gluconate-6-phosphate D-glyceraldehyde-3-phosphate-lyase (MNXR1488_i), EC 4.1.2.-, 4.1.2.14
   pyruvate + D-glyceraldehyde 3-phosphate ⇌ 2-dehydro-3-deoxy-6-phosphonato-D-gluconate(3-)  (intracellular)
   Genes: HPL003_05660 or HPL003_08795
   KEGG R05605

3. ATP:2-dehydro-3-deoxy-D-gluconate 6-phosphotransferase (MNXR1485_i), EC 2.7.1.45
   H(+) + 2-dehydro-3-deoxy-6-phosphonato-D-gluconate(3-) + ADP ⇌ ATP + 2-dehydro-3-deoxy-D-gluconate  (intracellular)
   Genes: HPL003_05670
   KEGG R01541

4. 2-deoxy-D-ribose-5-phosphate acetaldehyde-lyase (D-glyceraldehyde-3-phosphate-forming) (MNXR1794_i), EC 4.1.2.4
   D-glyceraldehyde 3-phosphate + acetaldehyde ⇌ 2-deoxy-D-ribofuranose 5-phosphate(2-)  (intracellular)
   Genes: HPL003_03260
   KEGG R01066

5. R02750 (MNXR34453_i), EC 2.7.1.15
   H(+) + 2-deoxy-D-ribofuranose 5-phosphate(2-) + ADP ⇌ ATP + Deoxyribose  (intracellular)
   Genes: HPL003_20535
   KEGG R02750

6. 2-deoxy-D-ribose 1-phosphate 1,5-phosphomutase (MNXR4396_i), EC 5.4.2.7
   2-deoxy-alpha-D-ribose 1-phosphate(2-) ⇌ 2-deoxy-D-ribofuranose 5-phosphate(2-)  (intracellular)
   Genes: HPL003_03245
   KEGG R02749

7. Sedoheptulose-7-phosphate:D-glyceraldehyde-3-phosphate glycolaldehyde transferase (MNXR56324_i), EC 2.2.1.1
   sedoheptulose 7-phosphate(2-) + D-glyceraldehyde 3-phosphate ⇌ D-xylulose 5-phosphate(2-) + D-ribose 5-phosphate  (intracellular)
   Genes: HPL003_14745 or HPL003_16600 or HPL003_22140 or HPL003_22145
   KEGG R01641

8. ATP:D-ribose-5-phosphate diphosphotransferase (MNXR55861_i), EC 2.7.6.1
   H(+) + AMP + 5-phosphoribosyl diphosphate ⇌ ATP + D-ribose 5-phosphate  (intracellular)
   Genes: HPL003_07665
   KEGG R01049

9. D-Ribose 1,5-phosphomutase (MNXR55844_i), EC 5.4.2.2, 5.4.2.7
   alpha-D-ribose 1-phosphate(2-) ⇌ D-ribose 5-phosphate  (intracellular)
   Genes: HPL003_03245 or HPL003_04690
   KEGG R01057

10. ATP:D-ribose 5-phosphotransferase (MNXR57089_i), EC 2.7.1.15
   H(+) + ADP + D-ribose 5-phosphate ⇌ ATP + beta-D-ribose  (intracellular)
   Genes: HPL003_20535
   KEGG R01051

11. D-ribose-5-phosphate aldose-ketose-isomerase (MNXR55894_i), EC 5.3.1.20, 5.3.1.6
   D-ribulose 5-phosphate(2-) ⇌ D-ribose 5-phosphate  (intracellular)
   Genes: HPL003_10825 or HPL003_17540
   KEGG R01056

12. D-Ribulose-5-phosphate 3-epimerase (MNXR4653_i), EC 5.1.3.1
   D-xylulose 5-phosphate(2-) ⇌ D-ribulose 5-phosphate(2-)  (intracellular)
   Genes: HPL003_10820 or HPL003_24415
   KEGG R01529

13. 6-phospho-D-gluconate:NADP+ 2-oxidoreductase (decarboxylating) (MNXR2793_i), EC 1.1.1.-, 1.1.1.44
   CO(2) + D-ribulose 5-phosphate(2-) + NADPH ⇌ 6-phosphonatooxy-D-gluconate + NADP(+)  (intracellular)
   Genes: HPL003_19000 or HPL003_21940 or HPL003_24680
   KEGG R01528

14. 6-Phospho-D-glucono-1,5-lactone lactonohydrolase (MNXR4190_i), EC 3.1.1.31
   H2O + 6-O-phosphono-D-glucono-1,5-lactone ⇌ H(+) + 6-phosphonatooxy-D-gluconate  (intracellular)
   Genes: HPL003_10005 or HPL003_19020
   KEGG R02035

15. ATP:D-Gluconate 6-phosphotransferase (MNXR2794_i), EC 2.7.1.12
   H(+) + 6-phosphonatooxy-D-gluconate + ADP ⇌ ATP + D-gluconate  (intracellular)
   Genes: HPL003_09935 or HPL003_21930
   KEGG R01737

16. D-glucose-6-phosphate:NADP+ 1-oxidoreductase (MNXR2456_i), EC 1.1.1.49
   H(+) + 6-O-phosphono-D-glucono-1,5-lactone + NADPH ⇌ NADP(+) + beta-D-glucose 6-phosphate(2-)  (intracellular)
   Genes: HPL003_02025 or HPL003_18995
   KEGG R00835, R02736

17. alpha-D-Glucose 6-phosphate ketol-isomerase (MNXR6501_i), EC 5.1.3.15, 5.3.1.9
   alpha-D-glucose 6-phosphate(2-) ⇌ beta-D-glucose 6-phosphate(2-)  (intracellular)
   Genes: HPL003_14760
   KEGG R02739

18. D-arabino-hex-3-ulose-6-phosphate formaldehyde-lyase (D-ribulose-5-phosphate-forming) (MNXR5933_i), EC 4.1.2.-, 4.1.2.43
   D-ribulose 5-phosphate(2-) + formaldehyde ⇌ D-arabino-hex-3-ulose 6-phosphate(2-)  (intracellular)
   Genes: HPL003_05880
   KEGG R05338

19. D-arabino-hex-3-ulose-6-phosphate isomerase (MNXR36673_i), EC 5.3.1.27
   beta-D-fructofuranose 6-phosphate(2-) ⇌ D-arabino-hex-3-ulose 6-phosphate(2-)  (intracellular)
   Genes: HPL003_05885
   KEGG R05339, R09780

20. D-Fructose 6-phosphate:D-glyceraldehyde-3-phosphate glycolaldehyde transferase (MNXR35646_i), EC 2.2.1.1
   D-xylulose 5-phosphate(2-) + D-erythrose 4-phosphate(2-) ⇌ D-glyceraldehyde 3-phosphate + beta-D-fructofuranose 6-phosphate(2-)  (intracellular)
   Genes: HPL003_14745 or HPL003_16600 or HPL003_22140 or HPL003_22145
   KEGG R01067, R01830

21. sedoheptulose-7-phosphate:D-glyceraldehyde-3-phosphate glyceronetransferase (MNXR35645_i), EC 2.2.1.2
   D-erythrose 4-phosphate(2-) + beta-D-fructofuranose 6-phosphate(2-) ⇌ sedoheptulose 7-phosphate(2-) + D-glyceraldehyde 3-phosphate  (intracellular)
   Genes: HPL003_17505
   KEGG R01827, R08575

22. ATP:D-fructose-6-phosphate 1-phosphotransferase (MNXR39694_i), EC 2.7.1.11
   H(+) + D-fructofuranose 1,6-bisphosphate(4-) + ADP ⇌ ATP + beta-D-fructofuranose 6-phosphate(2-)  (intracellular)
   Genes: HPL003_16965 or HPL003_19835
   KEGG R00756, R04779

23. D-Fructose-1,6-bisphosphate 1-phosphohydrolase (MNXR39683_i), EC 3.1.3.11
   H2O + D-fructofuranose 1,6-bisphosphate(4-) ⇌ beta-D-fructofuranose 6-phosphate(2-) + phosphate  (intracellular)
   Genes: HPL003_19835 or HPL003_16965
   KEGG R00762, R04780

24. alpha-D-Glucose 6-phosphate ketol-isomerase (MNXR35757_i), EC 5.3.1.9
   beta-D-fructofuranose 6-phosphate(2-) ⇌ alpha-D-glucose 6-phosphate(2-)  (intracellular)
   Genes: HPL003_14760
   KEGG R02740

25. ADP:D-fructose-6-phosphate 1-phosphotransferase (MNXR39702_i), EC 2.7.1.146
   H(+) + AMP + D-fructofuranose 1,6-bisphosphate(4-) ⇌ ADP + beta-D-fructofuranose 6-phosphate(2-)  (intracellular)
   Genes: HPL003_16965 or HPL003_19835
   KEGG R05805, R09084

Genes: HPL003_08160, HPL003_16965, HPL003_19835, HPL003_14760, HPL003_05660, HPL003_08795, HPL003_20535, HPL003_03245, HPL003_03260, HPL003_07665, HPL003_04690, HPL003_14745, HPL003_16600, HPL003_22140, HPL003_22145, HPL003_10825, HPL003_17540, HPL003_10820, HPL003_24415, HPL003_19000, HPL003_21940, HPL003_24680, HPL003_10005, HPL003_19020, HPL003_02025, HPL003_18995, HPL003_05670, HPL003_09935, HPL003_21930, HPL003_17505, HPL003_05880, HPL003_05885